Organism: Bos taurus
EC: 2.7.4.10

Function
Involved in maintaining the homeostasis of cellular nucleotides by catalyzing the interconversion of nucleoside phosphates. Has GTP:AMP phosphotransferase and ITP:AMP phosphotransferase activities.

Reactions catalysed
Uridine 5'-diphosphate + Adenosine diphosphate => Uridine triphosphate + 3'-AMP

Enzyme or complex: GTP:AMP phosphotransferase AK3, mitochondrial (AK3, UniProt Q29RI4)